MapMan bin: RNA processing > organelle machinery > RNA modification > C-to-U RNA editing > PPR-type RNA editing factor activities > RNA editing factor (REME1)
Species: Triticum dicoccoides
Database: MapMan bin assignment (PLAZA 5.0)
Identifier: 16.11.3.3.4.23
Parent bin: RNA processing > organelle machinery > RNA modification > C-to-U RNA editing > PPR-type RNA editing factor activities

Genes assigned to this bin (2):
- LOC119341354 (pentatricopeptide repeat-containing protein At2g03880, mitochondrial-like)
- LOC119333215 (pentatricopeptide repeat-containing protein At2g03880, mitochondrial-like)
